A KEGG organism pathway
Organism: Paracoccus suum (Prokaryotes > Bacteria > Alphaproteobacteria > Paracoccus)
The steps and any description are KEGG's general ones. This genome's genes are matched to them by orthology.
Only part of this genome's gene assignments is listed here.

[Genes]
* DRW48_04940: molecular chaperone DnaK [K04043]
* groL (DRW48_15755): chaperonin GroEL [K04077; EC 5.6.1.7]
* DRW48_12020: gamma-glutamylcyclotransferase [K07232; EC 4.3.2.7]

This pathway is Integrated stress response (ISR) signaling pathway - Paracoccus suum.
KEGG pathway pars04156
Class: Cellular Processes > Cell growth and death
